Organism: Oryzias javanicus. Proteins placed by automatic annotation (unreviewed entries).

Member: glycine hydroxymethyltransferase (EC 2.1.2.1). Genes: OJAV_G00075560 (A0A437D3H1), OJAV_G00063420 (A0A437D6W1)
  (6R)-5,10-methylene-5,6,7,8-tetrahydrofolate + glycine + H2O = (6S)-5,6,7,8-tetrahydrofolate + L-serine [RHEA:15481]
Member: methylenetetrahydrofolate reductase (NADPH) (EC 1.5.1.53); methylenetetrahydrofolate reductase [NAD(P)H] (EC 1.5.1.20). Genes: OJAV_G00072000 (A0A437D871)
  (6S)-5-methyl-5,6,7,8-tetrahydrofolate + NADP(+) = (6R)-5,10-methylene-5,6,7,8-tetrahydrofolate + NADPH + H(+) [RHEA:19817]
Member: methenyltetrahydrofolate cyclohydrolase (EC 3.5.4.9); formate--tetrahydrofolate ligase (EC 6.3.4.3). Genes: OJAV_G00212580 (A0A3S2PBC9)
  (6R)-5,10-methenyltetrahydrofolate + H2O = (6R)-10-formyltetrahydrofolate + H(+) [RHEA:23700]
  (6S)-5,6,7,8-tetrahydrofolate + formate + ATP = (6R)-10-formyltetrahydrofolate + ADP + phosphate [RHEA:20221]
Other members. Genes: OJAV_G00045880 (A0A3S2Q7X5), OJAV_G00229960 (A0A437BZB2)

Pathway: tetrahydrofolate interconversion (one-carbon metabolism) in Oryzias javanicus.
